Interleukin-17 signaling

Organism: Rattus norvegicus
Source: Reactome R-RNO-448424; GO: interleukin-17-mediated signaling pathway (GO:0097400)

Inferred computationally, by protein orthology, from the curated human pathway; names of forms and residue numbers follow that pathway's proteins.

Parent pathway: Signaling by Interleukins
Contains the pathways:
- MAP kinase activation

Evidence (PubMed): 15577820, 24011563, 23557798

Participating genes (sub-pathways included) (58): A0A8I6AT35, Atf1, Atf2, Btrc, Chuk, Creb1, Cul1, Dusp3, Dusp4, Dusp6, Dusp7, Fbxw11, Fos, Ikbkb, Ikbkg, Irak1, Irak2, Jun, Map2k3, Map2k6, Map2k7, Map3k7, Map3k8, Mapk1, Mapk10, Mapk11, Mapk14, Mapk3, Mapk7, Mapk8, Mapk9, Mapkapk2, Mapkapk3, Nfkb1, Nod1, Nod2, Ppp2ca, Ppp2cb, Ppp2r1a, Ppp2r1b, Ppp2r5d, Ripk2, Rps27a, Rps6ka1, Rps6ka2, Rps6ka3, Rps6ka5, Skp1, Tab1, Tab2, Tab3, Tnip2, Traf6, Uba52, Ubb, Ubc, Ube2n, Vrk3